Organism: Rattus norvegicus

Inferred computationally, by protein orthology, from the curated human pathway; names of forms and residue numbers follow that pathway's proteins.

Steps in order:

(1) lauroyl-CoA+FAD => 2-trans-Dodecenoyl-CoA+FADH2
Inputs: FAD + H+ + LAU-CoA
Outputs: 2-trans-Dodecenoyl-CoA + FADH2
Compartment: mitochondrial matrix
Catalyst: ACADL tetramer, acyl-CoA dehydrogenase activity (EC 1.3.99.3)
Where:
  LAU-CoA = lauroyl-CoA(4-)
  2-trans-Dodecenoyl-CoA = trans-dodec-2-enoyl-CoA(4-)
  ACADL tetramer = complex of 4 ACADL
PMID: 1540149, 13295225
Follows, from another pathway: 3-Oxotetradecanoyl-CoA+CoA-SH => Lauroyl-CoA + acetyl-CoA
Next: step 2
Leads on, in another pathway, to: Reducing equivalents from beta-oxidation of fatty acids transfer to ETF

(2) 2E)-dodecenoyl-CoA + H2O => (3S)-3-hydroxydodecanoyl-CoA
Inputs: H2O + 2-trans-Dodecenoyl-CoA
Outputs: (S)-3-hydroxylauroyl-CoA
Compartment: mitochondrial matrix
Catalyst: ECHS1 hexamer, enoyl-CoA hydratase activity (active unit: ECHS1) (EC 4.2.1.17)
Where:
  ECHS1 hexamer = complex of 6 ECHS1
PMID: 13295248
Next: step 3

(3) (S)-3-Hydroxydodecanoyl-CoA+NAD => 3-Oxododecanoyl-CoA+NADH+H
Inputs: NAD + (S)-3-hydroxylauroyl-CoA
Outputs: NADH + 3-oxolauroyl-CoA + H+
Compartment: mitochondrial matrix
Catalyst: HADH dimer, (3S)-3-hydroxyacyl-CoA dehydrogenase (NAD+) activity (EC 1.1.1.35)
Where:
  HADH dimer = complex of 2 HADH
PMID: 8687463
Next: step 4
Leads on, in another pathway, to: NADH enters the respiratory chain at Complex I

(4) 3-oxododecanoyl-CoA + CoA => decanoyl-CoA + acetyl-CoA
Inputs: 3-oxolauroyl-CoA + CoA
Outputs: Ac-CoA + DEC-CoA
Compartment: mitochondrial matrix
Catalyst: Trifunctional Protein, acetyl-CoA C-acyltransferase activity (EC 2.3.1.16)
Where:
  CoA = coenzyme A(4-)
  Ac-CoA = acetyl-CoA(4-)
  DEC-CoA = decanoyl-CoA(4-)
  Trifunctional Protein = complex of 2 HADHB, 2 HADHA
PMID: 1550553
Leads on, in another pathway, to: Decanoyl-CoA+FAD => trans-Dec-2-enoyl-CoA+FADH2

Participating genes (5): Acadl, Echs1, Hadh, Hadha, Hadhb

Pathway: Beta oxidation of lauroyl-CoA to decanoyl-CoA-CoA
Reactome R-RNO-77310; GO: fatty acid beta-oxidation (GO:0006635)

Part of: mitochondrial fatty acid beta-oxidation of saturated fatty acids